Organism: Glycine max
Source: MapMan bin assignment (MapMan store resource 533)

Genes assigned to this bin (2):
- LOC100527905 (uncharacterized LOC100527905)
- LOC100527733 (uncharacterized LOC100527733)

MapMan bin: Protein homeostasis > autophagy > phagophore expansion > ATG12-ATG5-ATG16 conjugation system > ubiquitin-fold protein (ATG12)
Identifier: 19.3.3.3.1
Parent bin: Protein homeostasis > autophagy > phagophore expansion > ATG12-ATG5-ATG16 conjugation system
